Organism: Metallosphaera cuprina Ar-4. Proteins placed by automatic annotation (unreviewed entries).

Sub-pathway: 7,8-dihydroneopterin triphosphate from GTP
Step 1 of 1: GTP cyclohydrolase I (EC 3.5.4.16). Genes: folE (Mcup_0618, F4G133)
  GTP + H2O = 7,8-dihydroneopterin 3'-triphosphate + formate + H(+) [RHEA:17473]

Pathway: 7,8-dihydroneopterin triphosphate biosynthesis (cofactor biosynthesis) in Metallosphaera cuprina Ar-4.
